Path2Models BMID000000141901: Caprolactam degradation
Organism: Cupriavidus pinatubonensis (strain JMP134 / LMG 1197)
7 reactions and 23 genes.
The model assigns no subsystems; reactions are grouped by the KEGG pathway of their KEGG reaction, so a group may be only a fragment of its pathway. Arrows are two-way because the pipeline did not curate directions.

1. (S)-3-hydroxyacyl-CoA:NAD+ oxidoreductase, EC 1.1.1.157, 1.1.1.35
   H(+) + NADH(2-) + 3-oxoadipyl-CoA(5-) ⇌ 3-hydroxyadipyl-CoA + NAD(+)  (intracellular)
   Genes: Reut_A1010 or MetaCyc_GIW3_3947_MONOMER or MetaCyc_GIW3_4030_MONOMER or MetaCyc_GIW3_4875_MONOMER or MetaCyc_GIW3_256_MONOMER or MetaCyc_GIW3_449_MONOMER or MetaCyc_GIW3_1018_MONOMER or MetaCyc_GIW3_1422_MONOMER or MetaCyc_GIW3_6366_MONOMER or MetaCyc_GIW3_6455_MONOMER
   KEGG R06941

2. (3S)-3-hydroxyacyl-CoA hydro-lyase, EC 4.2.1.17
   H2O + 2,3-didehydroadipoyl-CoA ⇌ 3-hydroxyadipyl-CoA  (intracellular)
   Genes: Reut_A0110 or Reut_A1560 or Reut_A1562 or Reut_A1667 or Reut_A3010
   KEGG R06942

3. R06943, EC 1.3.99.-
   FAD + cis-3,4-dehydroadipyl-CoA ⇌ FADH2 + 2,3-didehydroadipoyl-CoA  (intracellular)
   Genes: Reut_B3882 or Reut_B5319 or Reut_C6302
   KEGG R06943

4. 6-oxohexanoate:NADP oxidoreductase, EC 1.2.1.4, 1.2.1.63
   H2O + NADP(+) + 6-oxohexanoate ⇌ 2 H(+) + adipate(2-) + NADPH  (intracellular)
   Genes: Reut_B3713 or Reut_C6431
   KEGG R05099

5. epsilon-Caprolactone lactonohydrolase, EC 3.1.1.-, 3.1.1.17
   H2O + hexano-6-lactone ⇌ H(+) + 6-hydroxyhexanoate  (intracellular)
   Genes: Reut_B4613
   KEGG R03751

6. R06622, EC 1.14.13.22
   H2O + NADP(+) + 2-hydroxyhexano-6-lactone ⇌ H(+) + 2-hydroxycyclohexan-1-one + dioxygen + NADPH  (intracellular)
   Genes: Reut_B4935
   KEGG R06622

7. Cyclohexanone,NADPH:oxygen oxidoreductase (6-hydroxylating 1,2-lactonizing), EC 1.14.13.16, 1.14.13.22
   H2O + hexano-6-lactone + NADP(+) ⇌ H(+) + dioxygen + NADPH + cyclohexanone  (intracellular)
   Genes: Reut_B4935 or MetaCyc_GIW3_5012_MONOMER
   KEGG R02231

Genes: Reut_A0110, Reut_A1560, Reut_A1562, Reut_A1667, Reut_A3010, Reut_A1010, MetaCyc_GIW3_3947_MONOMER, MetaCyc_GIW3_4030_MONOMER, MetaCyc_GIW3_4875_MONOMER, MetaCyc_GIW3_256_MONOMER, MetaCyc_GIW3_449_MONOMER, MetaCyc_GIW3_1018_MONOMER, MetaCyc_GIW3_1422_MONOMER, MetaCyc_GIW3_6366_MONOMER, MetaCyc_GIW3_6455_MONOMER, Reut_B3882, Reut_B5319, Reut_C6302, Reut_B3713, Reut_C6431, Reut_B4613, Reut_B4935, MetaCyc_GIW3_5012_MONOMER